A6KGV0
Organism: Rattus norvegicus (translated from human by orthology)
Identifier: A6KGV0

Regulation collected from pathway and interaction resources:
1. A0A0G2JSI8 regulates transcription of A6KGV0 [HTRIdb; PMID 20610535]
2. Foxp3 regulates transcription of A6KGV0 [HTRIdb; PMID 20554955]